Organism: Fragaria vesca
Source: MapMan bin assignment (PLAZA 5.0)

Genes assigned to this bin (1):
- FvH4_2g30650

MapMan bin: Protein homeostasis > ubiquitin-proteasome system > ubiquitin-fold protein deconjugation > ubiquitin deconjugation > UBP deubiquitinase activities > deubiquitinase (UBP26)
Identifier: 19.2.3.1.1.11
Parent bin: Protein homeostasis > ubiquitin-proteasome system > ubiquitin-fold protein deconjugation > ubiquitin deconjugation > UBP deubiquitinase activities
